Organism: Phaetusa simplex. Proteins placed by automatic annotation (unreviewed entries).

Sub-pathway: glutathione from L-cysteine and L-glutamate
Step 1 of 2: glutamate--cysteine ligase (EC 6.3.2.2). Genes: Gclc (PHASIM_R07374, A0A7L4AUA0)
  L-cysteine + L-glutamate + ATP = gamma-L-glutamyl-L-cysteine + ADP + phosphate + H(+) [RHEA:13285]
Step 2 of 2: glutathione synthase (EC 6.3.2.3). Genes: Gss (PHASIM_R06394, A0A7L4APX8)
  gamma-L-glutamyl-L-cysteine + glycine + ATP = glutathione + ADP + phosphate + H(+) [RHEA:13557]
  gamma-L-glutamyl-(2S)-2-aminobutanoate + glycine + ATP = ophthalmate + ADP + phosphate + H(+) [RHEA:72075]

Not placed at a step:
Other members. Genes: Gclm (PHASIM_R05820, A0A7L4ATZ7)

Pathway: glutathione biosynthesis (sulfur metabolism) in Phaetusa simplex.
